Glycogen biosynthesis in Billgrantia tianxiuensis

Class: Glycan biosynthesis. Proteins placed by automatic annotation (unreviewed entries).

Member: starch synthase (EC 2.4.1.21). Genes: glgA (EKK97_17745, A0A6I6SS10)
  [(1->4)-alpha-D-glucosyl](n) + ADP-alpha-D-glucose = [(1->4)-alpha-D-glucosyl](n+1) + ADP + H(+) [RHEA:18189]
Other members. Genes: glgB (EKK97_17775, A0A6I6SK29)
